# Viral life cycle - HIV-1 - Neodiprion lecontei (redheaded pine sawfly)
KEGG pathway nlo03250
Organism: Neodiprion lecontei (redheaded pine sawfly) (Eukaryotes > Animals > Insects > Hymenoptera)
Projected from a reference pathway through KEGG orthologs, so not all of it need apply to this organism.
Class: Genetic Information Processing > Information processing in viruses

[Interactions and regulation (reference wiring, genes placed by orthology)]
- Hrs binds TSG101.
- Ran binds emb.
- Cdk9 phosphorylates Nelf-A group (Nelf-A, NELF-B, TH1, Nelf-E) and spt4/Spt5.

[Genes]
- BicD (107216671): protein bicaudal D isoform X2 [K18739]
- 107220181: putative peptidyl-prolyl cis-trans isomerase dodo [K09578; EC 5.2.1.8]
- Snr1 (107227118): SWI/SNF-related matrix-associated actin-dependent regulator of chromatin subfamily B member 1 [K11648]
- Tnpo-SR (107224276): transportin-3 [K15436]
- 107222303: nuclear pore complex protein Nup153 [K14296]
- KAT2A (107219594): histone acetyltransferase KAT2A [K06062; EC 2.3.1.48]
- Cdk9 (107222578): cyclin-dependent kinase 9 [K02211; EC 2.7.11.22, 2.7.11.23]
- Nelf-A (107225629): negative elongation factor A [K15179]
- NELF-B (107220449): negative elongation factor B isoform X1 [K15180]
- TH1 (107220876): negative elongation factor D [K15181]
- Nelf-E (107223897): negative elongation factor E [K15182]
- spt4 (107224677): transcription elongation factor SPT4 [K15171]
- Spt5 (107226771): transcription elongation factor SPT5 [K15172]
- emb (107227148): exportin-1 [K14290]
- Ran (107219681): GTP-binding nuclear protein Ran [K07936]
- Fur2 (107221421): furin-like protease 2 isoform X1 [K01349; EC 3.4.21.75]
- 107223248: furin-like protease 1 isoform X1 [K01349; EC 3.4.21.75]
- Hrs (107225864): hepatocyte growth factor-regulated tyrosine kinase substrate isoform X1 [K12182]
- TSG101 (107223902): tumor susceptibility gene 101 protein [K12183]
- Vps20 (107227301): charged multivesicular body protein 6 [K12195]
- shrb (107217217): charged multivesicular body protein 4b [K12194]
- ALiX (107220952): programmed cell death 6-interacting protein [K12200]
- Vps4 (107216730): vacuolar protein sorting-associated protein 4 [K12196]
